Pathway: alpha-Linolenic acid metabolism - Telmatherina bonti
KEGG pathway tbt00592
Organism: Telmatherina bonti
Genes are placed on KEGG's reference pathway by orthology. The organism may not use every step.
Only part of this genome's gene assignments is listed here.
Class: Metabolism > Lipid metabolism

[Reactions]
  OPC8-CoA => trans-2-Enoyl-OPC8-CoA. OPC8-CoA + FAD <=> trans-2-Enoyl-OPC8-CoA + FADH2 (R07888, EC 1.3.3.6). Catalysed by acyl-CoA oxidase: LOC306769469 (306769469), LOC306769562 (306769562), acox1 (306774940).
  OPC6-CoA => trans-2-Enoyl-OPC6-CoA. OPC6-CoA + FAD <=> trans-2-Enoyl-OPC6-CoA + FADH2 (R07892, EC 1.3.3.6). Catalysed by acyl-CoA oxidase: LOC306769469, LOC306769562, acox1.
  OPC4-CoA => trans-2-Enoyl-OPC4-CoA. OPC4-CoA + FAD <=> trans-2-Enoyl-OPC4-CoA + FADH2 (R07896, EC 1.3.3.6). Catalysed by acyl-CoA oxidase: LOC306769469, LOC306769562, acox1.
  Phosphatidylcholine => (9Z,12Z,15Z)-Octadecatrienoic acid. Phosphatidylcholine + H2O <=> 1-Acyl-sn-glycero-3-phosphocholine + (9Z,12Z,15Z)-Octadecatrienoic acid (R07859, EC 3.1.1.4). Catalysed by secretory phospholipase A2: pla2g10 (306765511), LOC306768671 (306768671), pla2g12a (306774505), LOC306774581 (306774581); cytosolic phospholipase A2: pla2g4ab (306759372); calcium-independent phospholipase A2: pla2g6 (306774852).
